Flagellar assembly - Pseudomonas viridiflava
KEGG pathway pvd02040
Organism: Pseudomonas viridiflava (Prokaryotes > Bacteria > other Gammaproteobacteria > Pseudomonas)
Projected from a reference pathway through KEGG orthologs, so not all of it need apply to this organism.
Only part of this genome's gene assignments is listed here.
Class: Cellular Processes > Cell motility

## Genes
- flgG (CFBP1590__1810): flagellar basal-body rod protein FlgG [K02392]
- flgH (CFBP1590__1811): flagellar L-ring protein FlgH [K02393]
- flgI (CFBP1590__1812): flagellar P-ring protein FlgI [K02394]
- flgJ (CFBP1590__1813): peptidoglycan hydrolase FlgJ [K02395]
- CFBP1590__1798: FlgN protein [K02399]
- flhA (CFBP1590__1845): flagellar biosynthesis protein FlhA [K02400]
- fliA (CFBP1590__1848): RNA polymerase sigma factor FliA [K02405]
- CFBP1590__1819: flagellin [K02406]
- fliE (CFBP1590__1827): flagellar hook-basal body complex protein FliE [K02408]
- fliF (CFBP1590__1828): flagellar M-ring protein FliF [K02409]
- fliG (CFBP1590__1829): flagellar motor switch protein FliG [K02410]
- fliI (CFBP1590__1831): Flagellum-specific ATP synthase [K02412; EC 7.4.2.8]
- fliM (CFBP1590__1838): flagellar motor switch protein FliM [K02416]
- fliN (CFBP1590__1839): flagellar motor switch protein FliN [K02417]
- fliP (CFBP1590__1841): flagellar biosynthesis protein FliP [K02419]
- CFBP1590__1842: flagellar biosynthesis protein FliQ [K02420]
- CFBP1590__1822: flagellar protein FliS [K02422]
- fliY (CFBP1590__4994): L-cystine transport system substrate-binding protein [K02424]
- CFBP1590__1853: flagellar motor protein [K02556]
- motA (CFBP1590__4775): Motility protein A [K02556]
- rpoD (CFBP1590_0645): RNA polymerase primary sigma factor [K03086]
- rpoN (CFBP1590__1126): RNA polymerase sigma-54 factor [K03092]
- CFBP1590__1824: transcriptional regulator FleQ [K10941]
